One subsystem of EMBL GEMs Listeria grayi DSM 20601, a genome-scale metabolic model of Listeria grayi DSM 20601: 8 reactions and 6 genes.
The model file names no subsystems; reactions are grouped by the subsystem or pathway that their identifiers have in BiGG, VMH, KEGG or MetaCyc, so a group may be only a fragment of its pathway.

1. Acetate kinase, EC 2.7.2.15
   Acetate + ATP <=> Acetyl phosphate + ADP  (cytosol)
   Genes: EL241_RS07645

2. Phosphotransacetylase, EC 2.3.1.8
   Acetyl-CoA + Phosphate <=> Acetyl phosphate + CoA  (cytosol)
   Genes: pta

3. Alcohol dehydrogenase (ethanol), EC 1.1.1.71
   Ethanol + NAD+ <=> Acetaldehyde + H+ + NADH  (cytosol)
   Genes: WP_040486520.1

4. Acetaldehyde dehydrogenase (acetylating), EC 1.2.1.10
   Acetaldehyde + CoA + NAD+ <=> Acetyl-CoA + H+ + NADH  (cytosol)
   Genes: WP_040486429.1

5. Aldose reductase (acetol)
   Acetol + H+ + NADPH => (S)-Propane-1,2-diol + NADP+  (cytosol)

6. D-Lactaldehyde NAD+ oxidoreductase (glutathione-formylating)
   Reduced glutathione + D-Lactaldehyde + NAD+ <=> H+ + (R)-S-Lactoylglutathione + NADH  (cytosol)
   Genes: WP_040486520.1

7. Pyruvate formate lyase, EC 2.3.1.54
   CoA + Pyruvate => Acetyl-CoA + Formate  (cytosol)
   Genes: pflB

8. Pyruvate Oxidase (2)
   H+ + H2O + 1.5 O2 + Phosphate + Pyruvate => Acetyl phosphate + CO2 + 2 Hydrogen peroxide  (cytosol)
   Genes: WP_003754740.1

Genes: WP_040486429.1, EL241_RS07645, WP_040486520.1, pflB, WP_003754740.1, pta

Subsystem: Pyruvate metabolism